Organism: Microlunatus soli. Proteins placed by automatic annotation (unreviewed entries).

Sub-pathway: 1,4-dihydroxy-2-naphthoate from chorismate
Step 2 of 7: 2-succinyl-5-enolpyruvyl-6-hydroxy-3-cyclohexene-1-carboxylic-acid synthase (EC 2.2.1.9). Genes: menD (SAMN04489812_3426, A0A1H1W0S4)
  isochorismate + 2-oxoglutarate + H(+) = 5-enolpyruvoyl-6-hydroxy-2-succinyl-cyclohex-3-ene-1-carboxylate + CO2 [RHEA:25593]
Step 6 of 7: 1,4-dihydroxy-2-naphthoyl-CoA synthase (EC 4.1.3.36). Genes: menB (SAMN04489812_2298, A0A1H1T8H9)
  2-succinylbenzoyl-CoA + H(+) = 1,4-dihydroxy-2-naphthoyl-CoA + H2O [RHEA:26562]

Not placed at a step:
Other members. Genes: SAMN04489812_0128 (A0A1H1MGG3), SAMN04489812_1645 (A0A1H1RH13)

Pathway: 1,4-dihydroxy-2-naphthoate biosynthesis (quinol/quinone metabolism) in Microlunatus soli.
